Organism: Arabidopsis thaliana
Source: MapMan bin assignment (PLAZA 5.0)

Genes assigned to this bin (11):
EPF1 AT1G71866 CLL1 STOMAGEN AT5G10310 CHAL EPF2 CLL2 AT4G37810 AT1G80133 AT3G13898

MapMan bin: Phytohormone action > signalling peptides > CRP (cysteine-rich-peptide) category > EPF/EPFL-peptide activity > EPF/EPFL-precursor polypeptide
Identifier: 11.10.2.3.1
Parent bin: Phytohormone action > signalling peptides > CRP (cysteine-rich-peptide) category > EPF/EPFL-peptide activity
